A KEGG organism pathway
Organism: Macaca mulatta (rhesus monkey) (Eukaryotes > Animals > Mammals > Primates)
Genes are placed on KEGG's reference pathway by orthology. The organism may not use every step.

Interactions and regulation (reference wiring, genes placed by orthology)
- Key: -> activation, -| inhibition, => induced expression, =| repressed expression, --- binding, -+- dissociation, ..> indirect effect, -/- lost interaction, ... state change.
- TNF -> TNFRSF1A
- TNFRSF1A -> TRADD
- TNFRSF1A -+- BAG4
- TRAF2/TRAF5 -> MAP3K7; MAP3K14; BIRC3/BIRC2
- BIRC3/BIRC2 ubiquitinates RIPK1
- RIPK1 -> IKBKG
- MAP3K7 phosphorylates MAP2K4/MAP2K7, MAP2K3/MAP2K6 and IKBKB
- MAP2K3/MAP2K6 phosphorylates MAPK12 group (MAPK12, MAPK11, MAPK14, MAPK13)
- MAPK12 group -> CEBPB
- MAPK12 group ..> RPS6KA5/RPS6KA4
- RPS6KA5/RPS6KA4 -> CREB1 group (CREB1, CREB3, CREB3L1, CREB3L2, CREB3L4, CREB3L3, ATF2, ATF4, CREB5, ATF6B)
- MAP2K4/MAP2K7 phosphorylates MAPK10/MAPK8/MAPK9
- MAPK10/MAPK8/MAPK9 ..> JUN/FOS
- MAPK10/MAPK8/MAPK9 -> ITCH (phosphorylation)
- ITCH -| CFLAR
- CFLAR -| CASP8/CASP10
- CASP8/CASP10 -> CASP7; CASP3
- IKBKB phosphorylates NFKBIA
- NFKBIA -+- RELA/NFKB1
- RELA/NFKB1 => CFLAR
- MAP3K14 phosphorylates CHUK
- MAP3K5 -> MAP2K4/MAP2K7
- MAP3K8 -> MAP2K4/MAP2K7
- MAP3K8 phosphorylates MAP2K1
- MAP2K1 phosphorylates MAPK1/MAPK3
- MAPK1/MAPK3 ..> RPS6KA5/RPS6KA4
- RIPK1 --- RIPK3
- RIPK3 phosphorylates MLKL
- MLKL -> PGAM5
- RIPK1 -> FADD (phosphorylation)
- FADD -> CASP8/CASP10
- PGAM5 -> DNM1L (dephosphorylation)
- TNF/LTA -> TNFRSF1B
- TNFRSF1B -> TRAF2; DAB2IP
- TNFRSF1B -> IRF1 (indirect effect)
- TRAF2 -> PIK3CA group (PIK3CA, PIK3CD, PIK3CB, PIK3R1, PIK3R3, PIK3R2); MAP3K14; BIRC3/BIRC2
- MAP3K14 phosphorylates IKBKG/IKBKB/CHUK
- IKBKG/IKBKB/CHUK phosphorylates NFKBIA
- PIK3CA group ..> AKT1/AKT2/AKT3 (phosphorylation)
- BIRC3/BIRC2 -> RIPK1
- RIPK1 -> MAP2K3
- MAP2K3 phosphorylates MAPK12 group
- DAB2IP ..> MAPK10/MAPK8/MAPK9
- MAPK10/MAPK8/MAPK9 phosphorylates JUN
- IRF1 => IFNB1

Genes
- PIK3CA (709959): phosphatidylinositol 4,5-bisphosphate 3-kinase catalytic subunit alpha isoform [K00922; EC 2.7.1.153]
- PIK3CD (710552): phosphatidylinositol 4,5-bisphosphate 3-kinase catalytic subunit delta isoform isoform X1 [K00922; EC 2.7.1.153]
- PIK3CB (716098): phosphatidylinositol 4,5-bisphosphate 3-kinase catalytic subunit beta isoform isoform X1 [K00922; EC 2.7.1.153]
- MMP3 (703762): stromelysin-1 [K01394; EC 3.4.24.17]
- MMP9 (708084): matrix metalloproteinase-9 precursor [K01403; EC 3.4.24.35]
- CASP3 (694473): caspase-3 [K02187; EC 3.4.22.56]
- FADD (708606): FAS-associated death domain protein [K02373]
- NFKB1 (710324): nuclear factor NF-kappa-B p105 subunit [K02580]
- PIK3R1 (698996): phosphatidylinositol 3-kinase regulatory subunit alpha [K02649]
- PIK3R3 (707310): phosphatidylinositol 3-kinase regulatory subunit gamma [K02649]
- PIK3R2 (719367): phosphatidylinositol 3-kinase regulatory subunit beta [K02649]
- RIPK1 (708013): receptor-interacting serine/threonine-protein kinase 1 isoform X2 [K02861; EC 2.7.11.1]
- TNF (715467): tumor necrosis factor [K03156]
- TNFRSF1A (722033): tumor necrosis factor receptor superfamily member 1A [K03158]
- TRADD (698160): tumor necrosis factor receptor type 1-associated DEATH domain protein isoform X1 [K03171]
- TRAF1 (700583): TNF receptor-associated factor 1 [K03172]
- TRAF2 (708391): TNF receptor-associated factor 2 [K03173; EC 2.3.2.27]
- TRAF3 (693961): TNF receptor-associated factor 3 isoform X1 [K03174]
- MAP2K1 (710415): dual specificity mitogen-activated protein kinase kinase 1 [K04368; EC 2.7.12.2]
- MAPK1 (698569): mitogen-activated protein kinase 1 [K04371; EC 2.7.11.24]
- MAPK3 (708938): mitogen-activated protein kinase 3 isoform X1 [K04371; EC 2.7.11.24]
- ATF4 (703965): cyclic AMP-dependent transcription factor ATF-4 [K04374]
- FOS (702077): proto-oncogene c-Fos [K04379]
- FAS (574332): tumor necrosis factor receptor superfamily member 6 precursor [K04390]
- CASP7 (697633): caspase-7 isoform X1 [K04397; EC 3.4.22.60]
- CASP8 (702781): caspase-8 isoform X1 [K04398; EC 3.4.22.61]
- CASP10 (701295): caspase-10 [K04400; EC 3.4.22.63]
- TAB1 (703409): TGF-beta-activated kinase 1 and MAP3K7-binding protein 1 [K04403]
- TAB2 (696875): TGF-beta-activated kinase 1 and MAP3K7-binding protein 2 [K04404]
- MAP3K8 (696936): mitogen-activated protein kinase kinase kinase 8 isoform X1 [K04415; EC 2.7.11.25]
- MAP3K5 (711382): mitogen-activated protein kinase kinase kinase 5 isoform X1 [K04426; EC 2.7.11.25]
- MAP3K7 (703101): mitogen-activated protein kinase kinase kinase 7 isoform X1 [K04427; EC 2.7.11.25]
- MAP2K4 (718155): dual specificity mitogen-activated protein kinase kinase 4 isoform X1 [K04430; EC 2.7.12.2]
- MAP2K7 (710077): dual specificity mitogen-activated protein kinase kinase 7 isoform X1 [K04431; EC 2.7.12.2]
- MAP2K3 (705195): dual specificity mitogen-activated protein kinase kinase 3 [K04432; EC 2.7.12.2]
- MAP2K6 (693914): dual specificity mitogen-activated protein kinase kinase 6 [K04433; EC 2.7.12.2]
- MAPK10 (699736): mitogen-activated protein kinase 10 isoform 1 [K04440; EC 2.7.11.24]
- MAPK8 (711115): mitogen-activated protein kinase 8 isoform X1 [K04440; EC 2.7.11.24]
- MAPK9 (715782): mitogen-activated protein kinase 9 isoform X2 [K04440; EC 2.7.11.24]
- MAPK12 (715745): mitogen-activated protein kinase 12 isoform X1 [K04441; EC 2.7.11.24]
- MAPK11 (715794): mitogen-activated protein kinase 11 [K04441; EC 2.7.11.24]
- MAPK14 (718976): mitogen-activated protein kinase 14 isoform X1 [K04441; EC 2.7.11.24]
- MAPK13 (719085): mitogen-activated protein kinase 13 isoform X1 [K04441; EC 2.7.11.24]
- RPS6KA5 (699798): ribosomal protein S6 kinase alpha-5 isoform X1 [K04445; EC 2.7.11.1]
- JUN (716452): transcription factor AP-1 [K04448]
- ATF2 (699072): cyclic AMP-dependent transcription factor ATF-2 isoform X1 [K04450]
- AKT1 (697747): RAC-alpha serine/threonine-protein kinase [K04456; EC 2.7.11.1]
- AKT2 (700591): RAC-beta serine/threonine-protein kinase [K04456; EC 2.7.11.1]
- AKT3 (714717): RAC-gamma serine/threonine-protein kinase [K04456; EC 2.7.11.1]
- MAP3K14 (716258): mitogen-activated protein kinase kinase kinase 14 [K04466; EC 2.7.11.25]
- CHUK (709511): inhibitor of nuclear factor kappa-B kinase subunit alpha isoform X3 [K04467; EC 2.7.11.10]
- IL1B (704701): interleukin-1 beta precursor [K04519]
- SOCS3 (715680): suppressor of cytokine signaling 3 [K04696]
- CFLAR (574234): CASP8 and FADD-like apoptosis regulator isoform X1 [K04724]
- XIAP (698057): E3 ubiquitin-protein ligase XIAP [K04725; EC 2.3.2.27]
- NFKBIA (695335): NF-kappa-B inhibitor alpha [K04734]
- RELA (715919): transcription factor p65 isoform X1 [K04735]
- TNFRSF1B (715454): tumor necrosis factor receptor superfamily member 1B precursor [K05141]
- IL18R1 (100426588): interleukin-18 receptor 1 isoform X1 [K05173]
- IL6 (705819): interleukin-6 precursor [K05405]
- IFNB1 (711414): interferon beta precursor [K05415]
- LIF (715456): leukemia inhibitory factor isoform X1 [K05419]
- CSF2 (574371): granulocyte-macrophage colony-stimulating factor precursor [K05427]
- IL15 (699616): interleukin-15 precursor [K05433]
- VEGFC (699502): vascular endothelial growth factor C precursor [K05449]
- VEGFD (712654): vascular endothelial growth factor D [K05449]
- CSF1 (702532): macrophage colony-stimulating factor 1 isoform X1 [K05453]
- LTA (715425): lymphotoxin-alpha precursor [K05468]
- 100424064: growth-regulated alpha protein-like [K05505]
- CXCL1 (574222): growth-regulated alpha protein precursor [K05505]
- CXCL3 (574223): C-X-C motif chemokine 3 precursor [K05505]
- 702067: uncharacterized protein LOC702067 [K05505]
- 703390: growth-regulated alpha protein-like [K05505]
- 701946: C-X-C motif chemokine 5 [K05506]
- 703222: C-X-C motif chemokine 5 [K05506]
- CXCL6 (704133): C-X-C motif chemokine 6 [K05506]
- CX3CL1 (574225): fractalkine precursor [K05508]
- ITCH (707640): E3 ubiquitin-protein ligase Itchy homolog isoform X1 [K05632; EC 2.3.2.26]
- CREB1 (708717): cyclic AMP-responsive element-binding protein 1 [K05870]
- JAG1 (718580): protein jagged-1 [K06052]
- ADAM17 (694429): disintegrin and metalloproteinase domain-containing protein 17 [K06059; EC 3.4.24.86]
- ICAM1 (712280): intercellular adhesion molecule 1 precursor [K06490]
- SELE (701538): E-selectin [K06494]
- VCAM1 (712036): vascular cell adhesion protein 1 [K06527]
- IKBKB (704683): inhibitor of nuclear factor kappa-B kinase subunit beta [K07209; EC 2.7.11.10]
- IKBKG (701237): NF-kappa-B essential modulator isoform X1 [K07210]
- MMP14 (712429): matrix metalloproteinase-14 precursor [K07763; EC 3.4.24.80]
- CYLD (695652): ubiquitin carboxyl-terminal hydrolase CYLD isoform X1 [K08601; EC 3.4.19.12]
- RIPK3 (716138): receptor-interacting serine/threonine-protein kinase 3 [K08847; EC 2.7.11.1]
- MLKL (710316): mixed lineage kinase domain-like protein isoform X1 [K08849; EC 2.7.11.1]
- JUNB (717837): transcription factor jun-B [K09028]
- CREB5 (697718): cyclic AMP-responsive element-binding protein 5 isoform X1 [K09047]
- CREB3 (696350): cyclic AMP-responsive element-binding protein 3 [K09048]
- CREB3L1 (713391): cyclic AMP-responsive element-binding protein 3-like protein 1 isoform X1 [K09048]
- CREB3L2 (714981): cyclic AMP-responsive element-binding protein 3-like protein 2 [K09048]
- CREB3L4 (715951): cyclic AMP-responsive element-binding protein 3-like protein 4 [K09048]
- CREB3L3 (721825): cyclic AMP-responsive element-binding protein 3-like protein 3 isoform X1 [K09048]
- ATF6B (717050): cyclic AMP-dependent transcription factor ATF-6 beta isoform X1 [K09049]
- BCL3 (713049): B-cell lymphoma 3 protein [K09258]
- IRF1 (707788): interferon regulatory factor 1 [K09444]
- BAG4 (703953): BCL2-associated athanogene 4 [K09558]
- TRAF5 (711879): TNF receptor-associated factor 5 isoform X1 [K09849]
- CEBPB (713191): CCAAT/enhancer-binding protein beta [K10048]
- NOD2 (695542): nucleotide-binding oligomerization domain-containing protein 2 [K10165]
- TNFAIP3 (704130): tumor necrosis factor alpha-induced protein 3 [K11859; EC 3.4.19.12]
- PTGS2 (716671): prostaglandin G/H synthase 2 [K11987; EC 1.14.99.1]
- CCL5 (574178): C-C motif chemokine 5 precursor [K12499]
- CXCL10 (574243): C-X-C motif chemokine 10 precursor [K12671]
- TAB3 (707630): TGF-beta-activated kinase 1 and MAP3K7-binding protein 3 isoform X1 [K12793]
- CCL2 (574138): C-C motif chemokine 2 precursor [K14624]
- CCL20 (574182): C-C motif chemokine 20 precursor [K14625]
- PGAM5 (693782): serine/threonine-protein phosphatase PGAM5, mitochondrial isoform X1 [K15637; EC 3.1.3.16]
- BIRC3 (702468): baculoviral IAP repeat-containing protein 3 [K16060]
- BIRC2 (702592): baculoviral IAP repeat-containing protein 2 [K16060]
- EDN1 (699982): endothelin-1 [K16366]
- RPS6KA4 (717574): ribosomal protein S6 kinase alpha-4 [K16510; EC 2.7.11.1]
- DNM1L (695388): dynamin-1-like protein isoform X6 [K17065; EC 3.6.5.5]
- DAB2IP (699080): disabled homolog 2-interacting protein [K19901]
- FRMD8 (716379): FERM domain-containing protein 8 [K23972]

This pathway is TNF signaling pathway - Macaca mulatta (rhesus monkey).
KEGG pathway mcc04668
Class: Environmental Information Processing > Signal transduction

Tumor necrosis factor (TNF), as a critical cytokine, can induce a wide range of intracellular signal pathways including apoptosis and cell survival as well as inflammation and immunity. Activated TNF is assembled to a homotrimer and binds to its receptors (TNFR1, TNFR2) resulting in the trimerization of TNFR1 or TNFR2. TNFR1 is expressed by nearly all cells and is the major receptor for TNF (also called TNF-alpha). In contrast, TNFR2 is expressed in limited cells such as CD4 and CD8 T lymphocytes, endothelial cells, microglia, oligodendrocytes, neuron subtypes, cardiac myocytes, thymocytes and human mesenchymal stem cells. It is the receptor for both TNF and LTA (also called TNF-beta). Upon binding of the ligand, TNFR mediates the association of some adaptor proteins such as TRADD or TRAF2, which in turn initiate recruitment of signal transducers. TNFR1 signaling induces activation of many genes, primarily controlled by two distinct pathways, NF-kappa B pathway and the MAPK cascade, or apoptosis and necroptosis. TNFR2 signaling activates NF-kappa B pathway including PI3K-dependent NF-kappa B pathway and JNK pathway leading to survival.
